Organism: Colletotrichum sublineola. Proteins placed by automatic annotation (unreviewed entries).

Sub-pathway: (S)-malate from isocitrate
Step 2 of 2: malate synthase (EC 2.3.3.9). Genes: CSUB01_08538 (A0A066X6K8), CSUB01_05285 (A0A066XDG8)
  glyoxylate + acetyl-CoA + H2O = (S)-malate + CoA + H(+) [RHEA:18181]

Pathway: glyoxylate cycle (carbohydrate metabolism) in Colletotrichum sublineola.
